A KEGG organism pathway
Organism: Algoriphagus sanaruensis (Prokaryotes > Bacteria > Bacteroidota > Algoriphagus)
Genes are placed on KEGG's reference pathway by orthology. The organism may not use every step.

[Reactions]
* sn-Glycerol 3-phosphate => 1-Acyl-sn-glycerol 3-phosphate. sn-Glycerol 3-phosphate + Acyl-CoA <=> 1-Acyl-sn-glycerol 3-phosphate + CoA (R00851, EC 2.3.1.15). Catalysed by glycerol-3-phosphate O-acyltransferase: AO498_00930.
* 1-Acyl-sn-glycerol 3-phosphate => Phosphatidate. Phosphatidate + CoA <=> 1-Acyl-sn-glycerol 3-phosphate + Acyl-CoA (R02241, EC 2.3.1.51). Catalysed by 1-acyl-sn-glycerol-3-phosphate acyltransferase: AO498_12270, AO498_15325, AO498_11065.
* 1-Acylglycerol => Glycerol. 1-Acylglycerol + H2O <=> Glycerol + Fatty acid (R01351, EC 3.1.1.23). Catalysed by acylglycerol lipase: AO498_13505.
* Glycerol => sn-Glycerol 3-phosphate. ATP + Glycerol <=> ADP + sn-Glycerol 3-phosphate (R00847, EC 2.7.1.30). Catalysed by glycerol kinase: glpK (AO498_04700).
* 1,2-Diacyl-sn-glycerol => Phosphatidate. ATP + 1,2-Diacyl-sn-glycerol <=> ADP + Phosphatidate (R02240, EC 2.7.1.107). Catalysed by diacylglycerol kinase (ATP): AO498_09655.
* D-Glyceraldehyde <=> D-Glycerate. D-Glyceraldehyde + NAD+ + H2O <=> D-Glycerate + NADH + H+ (R01752, EC 1.2.1.3). Catalysed by aldehyde dehydrogenase (NAD+): AO498_01875.
* D-Glycerate => 2-Phospho-D-glycerate. D-Glycerate + ATP <=> 2-Phospho-D-glycerate + ADP (R08572, EC 2.7.1.165). Catalysed by glycerate 2-kinase: AO498_10705.
* Glycerol <=> D-Glyceraldehyde. Glycerol + NADP+ <=> D-Glyceraldehyde + NADPH + H+ (R01041, EC 1.1.1.2). Catalysed by alcohol dehydrogenase (NADP+): AO498_10460.

This pathway is Glycerolipid metabolism - Algoriphagus sanaruensis.
KEGG pathway alm00561
Class: Metabolism > Lipid metabolism
